# Protein modification > methylation

Organism: Aquilegia oxysepala
Source: MapMan bin assignment (PLAZA 5.0)

Protein modification > methylation > glutamate O-carboxy-methyltransferase (1):
Aqoxy5G04388

Protein modification > methylation > type-I arginine N-methyltransferase (PRMT10) (1):
Aqoxy7G02066

Protein modification > methylation > type-II arginine N-methyltransferase (PRMT7) (1):
Aqoxy7G00758

Protein modification > methylation > protein-S-isoprenylcysteine O-carboxy-methyltransferase (1):
Aqoxy6G00094

Identifier: 18.10
Parent bin: Protein modification
Child terms with annotated genes: Protein modification > methylation > glutamate O-carboxy-methyltransferase (1); Protein modification > methylation > type-I arginine N-methyltransferase (PRMT10) (1); Protein modification > methylation > type-II arginine N-methyltransferase (PRMT7) (1); Protein modification > methylation > protein-S-isoprenylcysteine O-carboxy-methyltransferase (1)
